Gut microbiome atlas model msp_1520, a genome-scale metabolic model of unclassified Gemmiger (metagenomic species pangenome msp_1520): subsystems with one or two reactions
The model file names no subsystems; reactions are grouped by the subsystem or pathway that their identifiers have in BiGG, VMH, KEGG or MetaCyc, so a group may be only a fragment of its pathway.

(aminomethyl)phosphonate degradation
1. Pyrophosphate phosphohydrolase, EC 3.6.1.1
   H2O + PPi => 2 Phosphate + 2 H+  (cytosol)

superoxide radicals degradation
1. Superoxide:superoxide oxidoreductase, EC 1.15.1.1
   2 O2- => O2 + H2O2  (cytosol)

glucose and glucose-1-phosphate degradation
1. D-Glucose-1-phosphate phosphohydrolase, EC 3.1.3.10
   H2O + Glucose-1-phosphate => Phosphate + D-Glucose + H+  (cytosol)

Taurine and hypotaurine metabolism
1. ATP:acetate phosphotransferase, EC 2.7.2.1, 2.7.2.15
   ADP + Acetylphosphate => ATP + Acetate + H+  (cytosol)
2. rxn01758
   H2O + NAD + 3-Sulfinoalanine => NADH + H+ + L-Cysteate  (cytosol)

D-Alanine metabolism
1. L-Alanine racemase, EC 5.1.1.1
   L-Alanine <=> D-Alanine  (cytosol)
2. D-Alanine:poly(ribitol phosphate) ligase (AMP-forming), EC 6.1.1.13
   ATP + D-Alanine + (Ribitol phosphate)n <=> PPi + AMP + O-D-Alanyl-poly(ribitol phosphate)  (cytosol)

Synthesis and degradation of ketone bodies
1. (S)-3-Hydroxy-3-methylglutaryl-CoA acetoacetate-lyase, EC 4.1.3.4
   HMG-CoA <=> Acetyl-CoA + Acetoacetate  (cytosol)
2. Succinyl-CoA:3-oxo-acid CoA-transferase, EC 2.8.3.5
   Succinyl-CoA + Acetoacetate <=> Succinate + Acetoacetyl-CoA  (cytosol)

Sulfur metabolism
1. 3'-Phospho-5'-adenylyl sulfate 3'(2')-phosphohydrolase, EC 3.1.3.7
   H2O + 3-phosphoadenylylsulfate => Phosphate + H+ + APS  (cytosol)
2. Sulfite:oxygen oxidoreductase, EC 1.8.3.1
   H2O + O2 + Sulfite => H2O2 + Sulfate + H+  (cytosol)

S-methyl-5-thio-alpha-D-ribose 1-phosphate degradation II
1. O-Acetyl-L-homoserine acetate-lyase (adding methanethiol), EC 2.5.1.49, 4.2.99.10
   MTTL + O-Acetyl-L-homoserine => Acetate + L-Methionine + H+  (cytosol)

Phosphonate and phosphinate metabolism
1. 2-Phosphonoacetaldehyde phosphonohydrolase, EC 3.11.1.1
   H2O + Phosphonoacetaldehyde => Phosphate + Acetaldehyde  (cytosol)

beta-Alanine metabolism
1. beta-Aminopropion aldehyde:NAD+ oxidoreductase, EC 1.2.1.3
   H2O + NAD + 3-Aminopropanal => NADH + 2 H+ + beta-Alanine  (cytosol)

choline-O-sulfate degradation
1. Choline sulfate sulfohydrolase, EC 3.1.6.6
   H2O + Choline sulfate => Sulfate + H+ + Choline  (cytosol)

Carbon fixation in photosynthetic organisms
1. D-Fructose 6-phosphate:D-glyceraldehyde-3-phosphate glycolaldehyde, EC 2.2.1.1
   D-fructose-6-phosphate + Glyceraldehyde3-phosphate <=> D-Xylulose5-phosphate + D-Erythrose4-phosphate  (cytosol)

Fatty acid elongation
1. Acetyl-CoA:acetyl-CoA C-acetyltransferase, EC 2.3.1.9, 2.3.1.16
   CoA + 3-Oxohexanoyl-CoA => Acetyl-CoA + Butyryl-CoA  (cytosol)

Nitrogen metabolism
1. ATP:carbamate phosphotransferase, EC 2.7.2.2
   ADP + Carbamoylphosphate => ATP + H+ + Carbamate  (cytosol)

succinoglycan biosynthesis
1. UDP galactose:undecaprenyl-phosphate galactose phosphotransferase, EC 2.7.8.6
   UDP-galactose + Undecaprenylphosphate <=> UMP + alpha-D-Galactosyl-diphosphoundecaprenol  (cytosol)

4-hydroxyphenylacetate degradation
1. 4-hydroxy-2-oxo-heptandioate succinate semialdehyde-lyase, EC 4.1.2.-
   4-Hydroxy-2-ketopimelate <=> Pyruvate + 4-Oxobutanoate  (cytosol)

sedoheptulose bisphosphate bypass
1. ATP:Sedoheptulose 7-phosphate 1-phosphotransferase, EC 2.7.1.11
   ATP + Sedoheptulose7-phosphate => ADP + Sedoheptulose 1,7-bisphosphate  (cytosol)

L-lysine biosynthesis I
1. L-Aspartate-4-semialdehyde hydro-lyase (adding pyruvate and, EC 4.2.1.52
   Pyruvate + L-Aspartate4-semialdehyde => 2 H2O + H+ + Dihydrodipicolinate  (cytosol)

Cyanoamino acid metabolism
1. amygdalin beta-glucosidase, EC 3.2.1.117
   H2O + (R)-Amygdalin => D-Glucose + (R)-Prunasin  (cytosol)
2. (R)-Prunasin beta-D-glucohydrolase, EC 3.2.1.118
   H2O + (R)-Prunasin => D-Glucose + Mandelonitrile  (cytosol)

glycocholate metabolism (bacteria)
1. 3alpha,7alpha,12alpha-Trihydroxy-5beta-cholanate:NAD+, EC 1.1.1.159
   NADH + H+ + 3alpha,12alpha-Dihydroxy-7-oxo-5beta-cholanate => NAD + Cholate  (cytosol)

Lysine degradation
1. 4-Trimethylammoniobutanal:NAD+ 1-oxidoreductase, EC 1.2.1.3, 1.2.1.47
   H2O + NAD + 4-Trimethylammoniobutanal => NADH + 2 H+ + gamma-butyrobetaine  (cytosol)

Lipopolysaccharide biosynthesis
1. CTP:3-deoxy-D-manno-octulosonate cytidylyltransferase, EC 2.7.7.38
   CTP + KDO => PPi + CMP-KDO  (cytosol)

superpathway of seleno-compound metabolism
1. O3-Acetyl-L-serine acetate-lyase (adding hydrogen sulfide), EC 2.5.1.47
   O-Acetyl-L-serine + Selenide <=> Acetate + H+ + Selenocysteine  (cytosol)

Caprolactam degradation
1. epsilon-Caprolactone lactonohydrolase, EC 3.1.1.17
   H2O + 2-Oxepanone => H+ + 6-Hydroxyhexanoate  (cytosol)

D-Arginine and D-ornithine metabolism
1. D-threo-2,4-diaminopentanoate:NADP+ oxidoreductase(phosphorylating), EC 1.2.1.12, 1.4.1.12
   H2O + NADP + 2,4-Diaminopentanoate <=> NADPH + NH3 + H+ + 2-Amino-4-oxopentanoate  (cytosol)

Folate biosynthesis
1. 2-Amino-4-hydroxy-6-(erythro-1,2,3-trihydroxypropyl), EC 3.1.3.1
   3 H2O + 7,8-Dihydroneopterin 3'-triphosphate => 3 Phosphate + 3 H+ + Dihydroneopterin  (cytosol)

lactose degradation II
1. 3-Ketolactose galactohydrolase, EC 3.2.1.23
   H2O + 3-Ketolactose => beta-D-Glucose + 3-Keto-beta-D-galactose  (cytosol)

Phenylpropanoid biosynthesis
1. beta-D-Glucosyl-2-coumarinate glucohydrolase, EC 3.2.1.21
   H2O + beta-D-Glucosyl-2-coumarinate => D-Glucose + 2-Coumarinate  (cytosol)

Aminobenzoate degradation
1. NADPH:p-benzoquinone oxidoreductase, EC 1.6.5.6, 1.6.5.2
   NADPH + H+ + Chinone => NADP + Quinol  (cytosol)

Chlorocyclohexane and chlorobenzene degradation
1. Chloroacetic acid halidohydrolase, EC 3.8.1.2, 3.8.1.3
   H2O + Chloroacetic acid <=> H+ + Cl- + Glycolate  (cytosol)

acetyl-CoA fermentation to butanoate II
1. (S)-3-Hydroxybutanoyl-CoA:NADP+ oxidoreductase, EC 1.1.1.157
   NADPH + H+ + Acetoacetyl-CoA => NADP + 3-Hydroxybutanoyl-CoA  (cytosol)

Limonene and pinene degradation
1. Aldehyde:NAD+ oxidoreductase, EC 1.2.1.3
   H2O + NAD + Perillaldehyde => NADH + 2 H+ + Perillic acid  (cytosol)
2. 4-isopropenyl-7-methyloxepan-2-one lactonohydrolase, EC 3.1.1.83
   H2O + (4S,7R)-4-Isopropenyl-7-methyl-2-oxo-oxepanone => (3S)-6-Hydroxy-3-isopropenyl-heptanoate  (cytosol)

Polyketide sugar unit biosynthesis
1. rxn04285, EC 2.6.1.89
   2-Oxoglutarate + dTDP-3-amino-3,6-dideoxy-D-glucose => L-Glutamate + dTDP-3-oxo-6-deoxy-D-glucose  (cytosol)
2. rxn04288, EC 2.6.1.-
   2-Oxoglutarate + dTDP-3-amino-3,4,6-trideoxy-D-glucose => L-Glutamate + dTDP-3-oxo-4,6-dideoxy-D-glucose  (cytosol)

Biosynthesis of ansamycins
1. sedoheptulose-7-phosphate:D-glyceraldehyde-3-phosphate, EC 2.2.1.1
   ribose-5-phosphate + Aminofructose 6-phosphate => Sedoheptulose7-phosphate + Iminoerythrose 4-phosphate  (cytosol)

Biosynthesis of vancomycin group antibiotics
1. rxn04480
   H+ + Pyridoxamine phosphate + dTDP 1-ester with (6R)-5,6-dihydro-4-hydroxy-6-methyl-5-oxo-2H-pyran <=> Pyridoxal phosphate + dTDP-3-amino-2,3,6-trideoxy-D-threo-hexopyranos-4-ulose  (cytosol)
2. rxn04482
   FMN + (S)-4-Hydroxymandelate => FMNH2 + 4-Hydroxybenzoylformate  (cytosol)

Bisphenol degradation
1. aryl-ester hydrolase, EC 3.1.1.2
   Acetate + Quinol => H2O + 4-Hydroxyphenylacetate  (cytosol)

Naphthalene degradation
1. alcohol:NAD+ oxidoreductase, EC 1.1.1.1
   NADH + H+ + 1-Naphthaldehyde => NAD + 1-Naphthalenemethanol  (cytosol)
2. alcohol:NAD+ oxidoreductase, EC 1.1.1.1
   NADH + H+ + 2-Naphthaldehyde => NAD + (2-Naphthyl)methanol  (cytosol)

Metabolism of xenobiotics by cytochrome P450
1. 1,2-Dihydronaphthalene-1,2-diol dehydrogenase, EC 1.3.1.20
   NADP + 1,2-Dihydronaphthalene-1,2-diol => NADPH + H+ + 1,2-Naphthalenediol  (cytosol)

colanic acid building blocks biosynthesis
1. rxn04865, EC 1.1.1.271
   GDP-4-dehydro-D-rhamnose <=> GDP-4-keto-6-L-deoxygalactose  (cytosol)

N-Glycan biosynthesis
1. GDPmannose:dolichyl-phosphate O-beta-D-mannosyltransferase, EC 2.4.1.83
   GDP-mannose + Dolichyl phosphate <=> GDP + Dolichyl phosphate D-mannose  (cytosol)

Glycosphingolipid biosynthesis - ganglio series
1. N-Acetyl-D-galactosaminyl-(N-acetylneuraminyl)-D-galactosyl-D-, EC 3.2.1.52
   H2O + GM2 => N-Acetyl-D-chondrosamine + GM3  (cytosol)

Penicillin and cephalosporin biosynthesis
1. Penicillin hydrolase, EC 3.5.2.6
   H2O + Penam => H+ + Penicilloic acid  (cytosol)

UREA CYCLE
1. rxn07456, EC 6.3.5.5
   2 ATP + NH3 + H2CO3 => 2 ADP + Phosphate + H+ + Carbamoylphosphate  (cytosol)

Biosynthesis of unsaturated fatty acids
1. rxn07573, EC 1.1.1.-
   NADPH + H+ + 3-Oxostearoyl-CoA => NADP + 3-Hydroxystearoyl-CoA  (cytosol)

superpathway of branched chain amino acid biosynthesis
1. ketol-acid reductoisomerase (2-Acetolactate), EC 1.1.1.86
   NADPH + H+ + 2-Aceto-2-hydroxybutanoate => NADP + 2,3-Dihydroxy-3-methylvalerate  (cytosol)

spermine and spermidine degradation I
1. Spermidine acetyltransferase, EC 2.3.1.57
   Acetyl-CoA + Spermidine => CoA + H+ + N1-Acetylspermidine  (cytosol)

superpathway of phospholipid biosynthesis I (bacteria)
1. stearoyl-glycerol-3-phosphate O-acyltransferase, EC 2.3.1.15
   Glycerol-3-phosphate + strcoa => CoA + 1-octadecanoyl-sn-glycerol 3-phosphate  (cytosol)

ketogluconate metabolism
1. 2-dehydro-L-idonate:NADP+ 5-oxidoreductase, EC 1.1.1.274
   NADP + L-Sorbosonate <=> NADPH + H+ + 2,5-diketo-D-gluconate  (cytosol)

ATP biosynthesis
1. ATP synthase (four protons for one ATP) (periplasm), EC 3.6.3.14, 7.1.2.2
   ADP [cytosol] + Phosphate [cytosol] + 4 H+ [extracellularC] => H2O [cytosol] + ATP [cytosol] + 3 H+ [cytosol]

L-leucine degradation I
1. 4-Methyl-2-oxopentanoate:NAD+ oxidoreductase, EC 1.2.1.25
   ADP + Phosphate + Isovaleryl-CoA => ATP + CoA + Isovaleric acid  (cytosol)